Turbulent (oscillatory, disturbed) flow shear stress activates signaling by PIEZO1 and integrins in endothelial cells

Organism: Drosophila melanogaster
Source: Reactome R-DME-9860927; GO: vascular endothelial cell response to oscillatory fluid shear stress (GO:0097706)

Inferred computationally, by protein orthology, from the curated human pathway; names of forms and residue numbers follow that pathway's proteins.

PMID: 37615786, 37163659, 38315275, 37225873, 30629551, 17596297, 30194266, 19752040, 27595237, 32673515, 20813920, 25798060

Part of: Response of endothelial cells to shear stress

Steps, following the curated links (steps without a link are placed after those that make their inputs):

(1) Phosphorylation of IKBKE on serine-172 in response to low shear stress
Inputs: 2 ATP + IKBKE:IKBKE
Outputs: p-S172-IKBKE:p-S172-IKBKE + 2 ADP
Takes place in: cytosol
Where:
  IKBKE:IKBKE = complex of 2 IKBKE (IKKepsilon)
  p-S172-IKBKE:p-S172-IKBKE = complex of 2 p-S172-IKBKE (IKKepsilon)
  p-S172-IKBKE (IKKepsilon): with O-phospho-L-serine at 172
PMID: 38315275, 33370582
Next: step 2

(2) Phosphorylation of STAT1 on tyrosine-701 is enhanced by p-S172-IKBKE
Inputs: ATP + Stat92E(2-750)
Outputs: phospho-Stat92E(2-750) {O4'-phospho-L-tyrosine at 701} + ADP
Takes place in: cytosol
Positive regulators: p-S172-IKBKE:p-S172-IKBKE
PMID: 38315275, 17332413, 32037480
Next: step 3

(3) p-Y701-STAT1 dimerizes
Inputs: 2 phospho-Stat92E(2-750) {O4'-phospho-L-tyrosine at 701}
Outputs: p-Y-STAT1 dimer
Takes place in: cytosol
Where:
  p-Y-STAT1 dimer = complex of 2 phospho-Stat92E(2-750) {O4'-phospho-L-tyrosine at 701}
PMID: 9535918, 18591661
Next: step 4

(4) p-Y701-STAT1 dimer translocates from the cytosol to the nucleus
Inputs: p-Y-STAT1 dimer [cytosol]
Outputs: 2xp-Y-STAT1 [nucleoplasm]
Where:
  2xp-Y-STAT1 = complex of 2 phospho-Stat92E(2-750) {O4'-phospho-L-tyrosine at 701}
PMID: 38315275, 9384585, 12915721

(5) Phosphorylation of ABL1 on tyrosine-393 in response to oscillatory shear stress
Inputs: ABL1 + ATP
Outputs: p-Y393-ABL1 (Abl)
Takes place in: cytosol
Positive regulators: p-S26-ANXA2:ITGA5:ITGB1:Ca2+:fibronectin [plasma membrane]
Where:
  p-Y393-ABL1 (Abl): with O4'-phospho-L-tyrosine at 393
  p-S26-ANXA2:ITGA5:ITGB1:Ca2+:fibronectin = complex of phospho-AnxB10 {O-phospho-L-serine at 26}, Fibronectin matrix, ITGA5:ITGB1, Ca2+
  ITGA5:ITGB1 = complex of if(42-1049), mys(21-798)
PMID: 30629551
Next: step 7

(6) PP2A dephosphorylates serine-127 of YAP1
Inputs: H2O + phospho-yki(1-504) {O-phospho-L-serine at 127}
Outputs: yki(1-504) + Pi
Takes place in: cytosol
Enzyme or catalyst: p-S26-ANXA2:PP2A:p-S715-PDE4D5:ITGA5:ITGB1:fibronectin [plasma membrane], protein serine/threonine phosphatase activity (active unit: PPP2CA (mts)) (EC 3.1.3.16)
Where:
  p-S26-ANXA2:PP2A:p-S715-PDE4D5:ITGA5:ITGB1:fibronectin = complex of phospho-AnxB10 {O-phospho-L-serine at 26}, p-S715-PDE4D5:Zn2+:Mg2+, Fibronectin matrix, PP2A (PPP2CA:PPP2R2A:PPP2R1A,B), ITGA5:ITGB1, Ca2+
  p-S715-PDE4D5:Zn2+:Mg2+ = complex of Mg2+, p-S715-PDE4D5 (dnc), Zn2+
  p-S715-PDE4D5 (dnc): with O-phospho-L-serine at 715
  PP2A (PPP2CA:PPP2R2A:PPP2R1A,B) = complex of tws, PP2A-subunit A, PPP2CA (mts)
  PP2A-subunit A = any of Pp2A-29B
PMID: 34055807, 17974916, 31408443
Next: step 7

(7) p-Y393-ABL1 phosphorylates tyrosine-407 of YAP1
Inputs: yki(1-504)
Outputs: phospho-yki(1-504) {O4'-phospho-L-tyrosine at 407}
Takes place in: cytosol
Enzyme or catalyst: p-Y393-ABL1 (Abl), protein tyrosine kinase activity (EC 2.7.10.2)
PMID: 18280240, 30629551
Next: step 8

(8) p-Y407-YAP1 translocates from the cytosol to the nucleoplasm
Inputs: phospho-yki(1-504) {O4'-phospho-L-tyrosine at 407} [cytosol]
Outputs: phospho-yki(1-504) {O4'-phospho-L-tyrosine at 407} [nucleoplasm]
PMID: 28350986, 27671657, 30629551, 21654799

(9) PTPN1 (PTP1B) dephosphorylates tyrosine-24 of ANXA2 (Annexin-2)
Inputs: phospho-AnxB10 {O4'-phospho-L-tyrosine at 24, O-phospho-L-serine at 26} + H2O
Outputs: phospho-AnxB10 {O-phospho-L-serine at 26} + Pi
Takes place in: cytosol
Enzyme or catalyst: PTPN1 (Ptp61F), protein tyrosine phosphatase activity (EC 3.1.3.48)
Positive regulators: Ca2+
PMID: 25083990, 32673515, 8223493
Next: step 10

(10) p-S26-ANXA2 binds integrin alpha5:beta1 at the plasma membrane
Inputs: phospho-AnxB10 {O-phospho-L-serine at 26} [cytosol] + ITGA5:ITGB1 [plasma membrane] + Ca2+ [cytosol]
Outputs: p-S26-ANXA2:ITGA5:ITGB1:Ca2+ [plasma membrane]
Where:
  p-S26-ANXA2:ITGA5:ITGB1:Ca2+ = complex of phospho-AnxB10 {O-phospho-L-serine at 26}, ITGA5:ITGB1, Ca2+
PMID: 15226372, 32673515

(11) PTK2 (FAK) and Gq/11 enhance the degradation of NFKBIA (IkBalpha), phosphorylation of RELA (p65) on serine-536, and translocation of p-S536-RELA:NFKB1 (p65:p50) to the nucleus
Inputs: NFkB inhibitor:NFkB complex [cytosol]
Outputs: p-S536-RELA:NFKB1(1-433) [nucleoplasm]
Positive regulators: p-Y187,Y198-CHUK:IKBKB:IKBKG [cytosol] | GNAQ (Galphaq) [plasma membrane]
Where:
  NFkB inhibitor:NFkB complex = complex of cact, NFKB1(1-433), NFKB2(1-454):RELA
  NFKB1(1-433), NFKB2(1-454):RELA = complex of Homologues of RELA, Rel(1-433)
  Homologues of RELA = any of dl(1-551), Dif(1-551)
  p-S536-RELA:NFKB1(1-433) = complex of Rel(1-433), Homologues of p-S536-RELA
  Homologues of p-S536-RELA = any of phospho-dl {O-phospho-L-serine at 536}, phospho-Dif {O-phospho-L-serine at 536}
  p-Y187,Y198-CHUK:IKBKB:IKBKG = complex of IKBKB (IKKbeta), IKBKG (key), p-Y187,Y198-CHUK (IKKbeta)
  p-Y187,Y198-CHUK (IKKbeta): with O4'-phospho-L-tyrosine at 187, O4'-phospho-L-tyrosine at 198
PMID: 19587216, 28086098, 26212910, 30194266, 16163708, 10521409, 33268595, 25798060, 12759443

Genes (19): Abl, AnxB10, Dif, Galphaq, IKKbeta, IKKepsilon, Pp2A-29B, Ptp61F, Rel, Stat92E, cact, dl, dnc, if, key, mts, mys, tws, yki